Protein homeostasis > ubiquitin-proteasome system > ubiquitin-fold protein conjugation > Cullin-based ubiquitylation complexes > CUL4-DDB1 E3 ubiquitin ligase complexes
Oryza sativa Kitaake, MapMan bin assignment (PLAZA 5.0)

Identifier: 19.2.2.8.3
Parent bin: Protein homeostasis > ubiquitin-proteasome system > ubiquitin-fold protein conjugation > Cullin-based ubiquitylation complexes
Child terms with annotated genes: Protein homeostasis > ubiquitin-proteasome system > ubiquitin-fold protein conjugation > Cullin-based ubiquitylation complexes > CUL4-DDB1 E3 ubiquitin ligase complexes > scaffold component CUL4 (1); Protein homeostasis > ubiquitin-proteasome system > ubiquitin-fold protein conjugation > Cullin-based ubiquitylation complexes > CUL4-DDB1 E3 ubiquitin ligase complexes > core adapter component DDB1 (1); Protein homeostasis > ubiquitin-proteasome system > ubiquitin-fold protein conjugation > Cullin-based ubiquitylation complexes > CUL4-DDB1 E3 ubiquitin ligase complexes > COP10-DET1 module (2); Protein homeostasis > ubiquitin-proteasome system > ubiquitin-fold protein conjugation > Cullin-based ubiquitylation complexes > CUL4-DDB1 E3 ubiquitin ligase complexes > substrate adaptor activities (7)

Protein homeostasis > ubiquitin-proteasome system > ubiquitin-fold protein conjugation > Cullin-based ubiquitylation complexes > CUL4-DDB1 E3 ubiquitin ligase complexes > scaffold component CUL4 (1):
OsKitaake03g366500

Protein homeostasis > ubiquitin-proteasome system > ubiquitin-fold protein conjugation > Cullin-based ubiquitylation complexes > CUL4-DDB1 E3 ubiquitin ligase complexes > core adapter component DDB1 (1):
- OsKitaake05g285200

Protein homeostasis > ubiquitin-proteasome system > ubiquitin-fold protein conjugation > Cullin-based ubiquitylation complexes > CUL4-DDB1 E3 ubiquitin ligase complexes > COP10-DET1 module (2):
OsKitaake07g203300, OsKitaake01g003800

Protein homeostasis > ubiquitin-proteasome system > ubiquitin-fold protein conjugation > Cullin-based ubiquitylation complexes > CUL4-DDB1 E3 ubiquitin ligase complexes > substrate adaptor activities (7):
- OsKitaake03g137100
- OsKitaake03g067900
- OsKitaake06g288100
- OsKitaake02g348800
- OsKitaake10g124200
- OsKitaake10g178700
- OsKitaake05g269800
